Pathway: Histidine metabolism - Bacillus tequilensis
KEGG pathway bteq00340
Organism: Bacillus tequilensis (Prokaryotes > Bacteria > Bacilli > Bacillus)
Genes are placed on KEGG's reference pathway by orthology. The organism may not use every step.
Class: Metabolism > Amino acid metabolism

Histidine biosynthesis, PRPP => histidine (module M00026, complete in this genome):
1) 5-Phospho-alpha-D-ribose 1-diphosphate <=> 1-(5-Phospho-D-ribosyl)-ATP. 1-(5-Phospho-D-ribosyl)-ATP + Diphosphate <=> ATP + 5-Phospho-alpha-D-ribose 1-diphosphate (R01071, EC 2.4.2.17). Catalysed by ATP phosphoribosyltransferase: G4P54_17950; ATP phosphoribosyltransferase regulatory subunit: G4P54_17955.
2) 1-(5-Phospho-D-ribosyl)-ATP => Phosphoribosyl-AMP. 1-(5-Phospho-D-ribosyl)-ATP + H2O <=> Phosphoribosyl-AMP + Diphosphate (R04035, EC 3.6.1.31). Catalysed by phosphoribosyl-AMP cyclohydrolase / phosphoribosyl-ATP pyrophosphohydrolase: G4P54_17920.
3) Phosphoribosyl-AMP => 5-(5-Phospho-D-ribosylaminoformimino)-1-(5-phosphoribosyl)-imidazole-4-carboxamide. Phosphoribosyl-AMP + H2O <=> 5-(5-Phospho-D-ribosylaminoformimino)-1-(5-phosphoribosyl)-imidazole-4-carboxamide (R04037, EC 3.5.4.19). Catalysed by phosphoribosyl-AMP cyclohydrolase / phosphoribosyl-ATP pyrophosphohydrolase: G4P54_17920.
4) 5-(5-Phospho-D-ribosylaminoformimino)-1-(5-phosphoribosyl)-imidazole-4-carboxamide <=> N-(5'-Phospho-D-1'-ribulosylformimino)-5-amino-1-(5''-phospho-D-ribosyl)-4-imidazolecarboxamide (R04640, EC 5.3.1.16). Catalysed by phosphoribosylformimino-5-aminoimidazole carboxamide ribotide isomerase: hisA (G4P54_17930).
5) N-(5'-Phospho-D-1'-ribulosylformimino)-5-amino-1-(5''-phospho-D-ribosyl)-4-imidazolecarboxamide => D-erythro-1-(Imidazol-4-yl)glycerol 3-phosphate. N-(5'-Phospho-D-1'-ribulosylformimino)-5-amino-1-(5''-phospho-D-ribosyl)-4-imidazolecarboxamide + L-Glutamine <=> D-erythro-1-(Imidazol-4-yl)glycerol 3-phosphate + 1-(5'-Phosphoribosyl)-5-amino-4-imidazolecarboxamide + L-Glutamate (R04558, EC 4.3.2.10). Catalysed by imidazole glycerol-phosphate synthase subunit HisF: hisF (G4P54_17925); imidazole glycerol-phosphate synthase subunit HisH: hisH (G4P54_17935).
6) D-erythro-1-(Imidazol-4-yl)glycerol 3-phosphate => 3-(Imidazol-4-yl)-2-oxopropyl phosphate. D-erythro-1-(Imidazol-4-yl)glycerol 3-phosphate <=> 3-(Imidazol-4-yl)-2-oxopropyl phosphate + H2O (R03457, EC 4.2.1.19). Catalysed by imidazoleglycerol-phosphate dehydratase: hisB (G4P54_17940).
7) 3-(Imidazol-4-yl)-2-oxopropyl phosphate <=> L-Histidinol phosphate. L-Histidinol phosphate + 2-Oxoglutarate <=> 3-(Imidazol-4-yl)-2-oxopropyl phosphate + L-Glutamate (R03243, EC 2.6.1.9). Catalysed by histidinol-phosphate aminotransferase: G4P54_11850.
8) L-Histidinol phosphate => L-Histidinol. L-Histidinol phosphate + H2O <=> L-Histidinol + Orthophosphate (R03013, EC 3.1.3.15). Catalysed by histidinol-phosphatase (PHP family): hisJ (G4P54_15090).
9) L-Histidinol => L-Histidinal. L-Histidinol + NAD+ <=> L-Histidinal + NADH + H+ (R03012, EC 1.1.1.23). Catalysed by histidinol dehydrogenase: hisD (G4P54_17945).
10) L-Histidinal => L-Histidine. L-Histidinal + H2O + NAD+ <=> L-Histidine + NADH + H+ (R01163, EC 1.1.1.23). Catalysed by histidinol dehydrogenase: hisD.

Further reactions:
Imidazole-4-acetaldehyde => Imidazole-4-acetate. Imidazole-4-acetaldehyde + NAD+ + H2O <=> Imidazole-4-acetate + NADH + H+ (R04065, EC 1.2.1.3). Catalysed by aldehyde dehydrogenase (NAD+): dhaS (G4P54_11100), G4P54_19530, G4P54_19975, G4P54_20435.
N-Methylhistamine => Methylimidazole acetaldehyde. N-Methylhistamine + H2O + Oxygen <=> Methylimidazole acetaldehyde + Ammonia + Hydrogen peroxide (R04674, EC 1.4.3.4). Catalysed by monoamine oxidase: G4P54_10790.

Compounds on the reference map, across all species:
L-Glutamate; 2-Oxoglutarate; L-Aspartate; 5-Phospho-alpha-D-ribose 1-diphosphate; L-Histidine; Carnosine; Histamine; N-Formimino-L-glutamate; Urocanate; L-Histidinol; N-Formyl-L-aspartate; N-Formyl-L-glutamate; L-Histidinol phosphate; N(pi)-Methyl-L-histidine; beta-Alanyl-N(pi)-methyl-L-histidine; 3-(Imidazol-4-yl)-2-oxopropyl phosphate; L-Histidinal; 1-(5-Phospho-D-ribosyl)-ATP; Phosphoribosyl-AMP; Imidazole-4-acetate; Imidazol-5-yl-pyruvate; N-Formimino-L-aspartate; 4-Imidazolone-5-propanoate; 1-(5-Phosphoribosyl)imidazole-4-acetate; D-erythro-1-(Imidazol-4-yl)glycerol 3-phosphate; 1-(5'-Phosphoribosyl)-5-amino-4-imidazolecarboxamide; 5-(5-Phospho-D-ribosylaminoformimino)-1-(5-phosphoribosyl)-imidazole-4-carboxamide; N-(5'-Phospho-D-1'-ribulosylformimino)-5-amino-1-(5''-phospho-D-ribosyl)-4-imidazolecarboxamide; N-Methylhistamine; Imidazole-4-acetaldehyde; (1-Ribosylimidazole)-4-acetate; 4-Imidazolone-5-acetate; 4-(beta-Acetylaminoethyl)imidazole; Hydantoin-5-propionate; Imidazole lactate; Ergothioneine; Thiourocanic acid; 4-Oxoglutaramate; Hercynine; Methylimidazole acetaldehyde; Methylimidazoleacetic acid; N-Carbamyl-L-glutamate; Isoglutamine; Formylisoglutamine; Dihydrourocanate; S-(Hercyn-2-yl)-L-cysteine S-oxide; gamma-L-Glutamyl-S-(hercyn-2-yl)-L-cysteine S-oxide

Modules complete in this genome:
Histidine biosynthesis, PRPP => histidine (M00026)

Related pathways:
Pentose phosphate pathway; Purine metabolism; Alanine, aspartate and glutamate metabolism
